Flp/Tad pili in Hwangdonia SCSIO 19198

Genome GCF_032814565.1 (Bacteroidota); 1 of 12 orthologous groups present.

- TadD, Flp/Tad pilus assembly pilotin TadD, contains TPR repeats (COG5010): RNZ46_RS00935 (WP_316983516.1, 416 aa), RNZ46_RS07655 (WP_316984789.1, 277 aa)
Not found in this genome: CpaA (COG4960), CpaB (COG3745), CpaC (COG4964), CpaE (COG4963), CpaF (COG4962), Flp (COG3847), RcpB (COG6008), TadB (COG4965), TadC (COG2064), TadE (COG4961), TadF (COG6007)
